Pyridoxal 5'-phosphate biosynthesis in Fonsecaea multimorphosa CBS 102226

Class: Cofactor biosynthesis. Proteins placed by automatic annotation (unreviewed entries).

Member: pyridoxal 5'-phosphate synthase (glutamine hydrolyzing) (EC 4.3.3.6). Genes: Z520_07452 (A0A0D2KJG5)
  aldehydo-D-ribose 5-phosphate + D-glyceraldehyde 3-phosphate + L-glutamine = pyridoxal 5'-phosphate + L-glutamate + phosphate + 3 H2O + H(+) [RHEA:31507]
